A KEGG organism pathway
Organism: Staphylococcus auricularis (Prokaryotes > Bacteria > Bacilli > Staphylococcus)
Projected from a reference pathway through KEGG orthologs, so not all of it need apply to this organism.

[Reaction sequence 1]
1. L-Glutamyl-tRNA(Glu) => (S)-4-Amino-5-oxopentanoate. L-Glutamyl-tRNA(Glu) + NADPH + H+ <=> (S)-4-Amino-5-oxopentanoate + tRNA(Glu) + NADP+ (R04109, EC 1.2.1.70). Catalysed by glutamyl-tRNA reductase: I6G39_05270.
2. (S)-4-Amino-5-oxopentanoate => 5-Aminolevulinate. 5-Aminolevulinate <=> (S)-4-Amino-5-oxopentanoate (R02272, EC 5.4.3.8). Catalysed by glutamate-1-semialdehyde 2,1-aminomutase: I6G39_04200, hemL (I6G39_05295).
3. 5-Aminolevulinate => Porphobilinogen. 2 5-Aminolevulinate <=> Porphobilinogen + 2 H2O (R00036, EC 4.2.1.24). Catalysed by porphobilinogen synthase: hemB (I6G39_05290).
4. Porphobilinogen => Hydroxymethylbilane. 4 Porphobilinogen + H2O <=> Hydroxymethylbilane + 4 Ammonia (R00084, EC 2.5.1.61). Catalysed by hydroxymethylbilane synthase: hemC (I6G39_05280).
5. Hydroxymethylbilane => Uroporphyrinogen III. Hydroxymethylbilane <=> Uroporphyrinogen III + H2O (R03165, EC 4.2.1.75). Catalysed by uroporphyrinogen-III synthase: I6G39_05285.
6. Uroporphyrinogen III => Coproporphyrinogen III. Uroporphyrinogen III <=> Coproporphyrinogen III + 4 CO2 (R03197, EC 4.1.1.37). Catalysed by uroporphyrinogen decarboxylase: hemE (I6G39_04625).
7. Coproporphyrinogen III => Coproporphyrin III. Coproporphyrinogen III + 3 Oxygen <=> Coproporphyrin III + 3 Hydrogen peroxide (R04178, EC 1.3.3.15). Catalysed by protoporphyrinogen/coproporphyrinogen III oxidase: I6G39_04635.
8. Coproporphyrin III => Fe-coproporphyrin III. Fe-coproporphyrin III + 2 H+ <=> Coproporphyrin III + Fe2+ (R11329, EC 4.99.1.9). Catalysed by protoporphyrin/coproporphyrin ferrochelatase: hemH (I6G39_04630).
9. Fe-coproporphyrin III => Heme. Fe-coproporphyrin III + 2 Hydrogen peroxide <=> Heme + 2 CO2 + 4 H2O (R11522, EC 1.3.98.5). Catalysed by hydrogen peroxide-dependent heme synthase: I6G39_01990.

[Reaction sequence 2 (genes listed for only part of it)]
1. L-Glutamate => L-Glutamyl-tRNA(Glu). Reaction R05578. No gene is listed for this step.
2. L-Glutamyl-tRNA(Glu) => (S)-4-Amino-5-oxopentanoate. Reaction R04109 (I6G39_05270), as in step 1 of reaction sequence 1.
3. (S)-4-Amino-5-oxopentanoate => 5-Aminolevulinate. Reaction R02272 (I6G39_04200, hemL), as in step 2 of reaction sequence 1.
4. 5-Aminolevulinate => Porphobilinogen. Reaction R00036 (hemB), as in step 3 of reaction sequence 1.
5. Porphobilinogen => Hydroxymethylbilane. Reaction R00084 (hemC), as in step 4 of reaction sequence 1.
6. Hydroxymethylbilane => Uroporphyrinogen III. Reaction R03165 (I6G39_05285), as in step 5 of reaction sequence 1.
7. Uroporphyrinogen III => Coproporphyrinogen III. Reaction R03197 (hemE), as in step 6 of reaction sequence 1.
8. Coproporphyrinogen III => Protoporphyrinogen IX. Reaction R03220 or R06895. No gene is listed for this step.
9. Protoporphyrinogen IX => Protoporphyrin. Protoporphyrinogen IX + 3 Oxygen <=> Protoporphyrin + 3 Hydrogen peroxide (R03222, EC 1.3.3.4). Catalysed by protoporphyrinogen/coproporphyrinogen III oxidase: I6G39_04635.
10. Protoporphyrin => Heme. Protoporphyrin + Fe2+ <=> Heme + 2 H+ (R00310, EC 4.98.1.1). Catalysed by protoporphyrin/coproporphyrin ferrochelatase: hemH.

[Further reactions]
  Uroporphyrinogen I => Coproporphyrinogen I. Uroporphyrinogen I <=> Coproporphyrinogen I + 4 CO2 (R04972, EC 4.1.1.37). Catalysed by uroporphyrinogen decarboxylase: hemE.
  Heme => Heme O. Heme + H2O + trans,trans-Farnesyl diphosphate <=> Heme O + Diphosphate (R07411, EC 2.5.1.141). Catalysed by heme o synthase: I6G39_07685.
  Heme O => Heme A. Heme O + H2O + 2 Acceptor <=> Heme A + 2 Reduced acceptor (R07412, EC 1.17.99.9). Catalysed by heme a synthase: I6G39_07690.
  Heme => 5-Oxo-delta-bilirubin + Fe2+. Heme + 5 Reduced acceptor + 4 Oxygen <=> 5-Oxo-delta-bilirubin + Fe2+ + Formaldehyde + 5 Acceptor + 4 H2O (R10468, EC 1.14.99.48). Catalysed by heme oxygenase (staphylobilin-producing): I6G39_09720.

Name of this pathway: Porphyrin metabolism - Staphylococcus auricularis
KEGG pathway saul00860
Class: Metabolism > Metabolism of cofactors and vitamins

[Modules complete in this genome]
  Heme biosynthesis, bacteria, glutamyl-tRNA => coproporphyrin III => heme (M00926)
